# Riboflavin metabolism - Streptomyces huangiella
KEGG pathway shug00740
Organism: Streptomyces huangiella (Prokaryotes > Bacteria > Actinomycetota > Streptomyces)
The steps and any description are KEGG's general ones. This genome's genes are matched to them by orthology.
Only part of this genome's gene assignments is listed here.
Class: Metabolism > Metabolism of cofactors and vitamins

[Reactions]
- GTP => 2,5-Diamino-6-(5-phospho-D-ribosylamino)pyrimidin-4(3H)-one. GTP + 4 H2O <=> Formate + 2,5-Diamino-6-(5-phospho-D-ribosylamino)pyrimidin-4(3H)-one + 2 Orthophosphate (R00425, EC 3.5.4.25). Catalysed by GTP cyclohydrolase II: ribA (ABVG11_29880).
- 2,5-Diamino-6-(5-phospho-D-ribosylamino)pyrimidin-4(3H)-one => 5-Amino-6-(5'-phosphoribosylamino)uracil. 2,5-Diamino-6-(5-phospho-D-ribosylamino)pyrimidin-4(3H)-one + H2O <=> 5-Amino-6-(5'-phosphoribosylamino)uracil + Ammonia (R03459, EC 3.5.4.26). Catalysed by diaminohydroxyphosphoribosylaminopyrimidine deaminase / 5-amino-6-(5-phosphoribosylamino)uracil reductase: ribD (ABVG11_06270), ribD (ABVG11_07180).
- 5-Amino-6-(5'-phosphoribosylamino)uracil => 5-Amino-6-(5'-phospho-D-ribitylamino)uracil. 5-Amino-6-(5'-phospho-D-ribitylamino)uracil + NADP+ <=> 5-Amino-6-(5'-phosphoribosylamino)uracil + NADPH + H+ (R03458, EC 1.1.1.193). Catalysed by diaminohydroxyphosphoribosylaminopyrimidine deaminase / 5-amino-6-(5-phosphoribosylamino)uracil reductase: ribD.
- 5-Amino-6-(1-D-ribitylamino)uracil + L-3,4-Dihydroxybutan-2-one 4-phosphate => 6,7-Dimethyl-8-(D-ribityl)lumazine. 5-Amino-6-(1-D-ribitylamino)uracil + L-3,4-Dihydroxybutan-2-one 4-phosphate <=> 6,7-Dimethyl-8-(D-ribityl)lumazine + 2 H2O + Orthophosphate (R04457, EC 2.5.1.78). Catalysed by 6,7-dimethyl-8-ribityllumazine synthase: ribH (ABVG11_07165).
- Prenol => Dimethylallyl phosphate. Prenol + ATP <=> Dimethylallyl phosphate + ADP (R12897, EC 2.7.1.-). Catalysed by hydroxyethylthiazole kinase: thiM (ABVG11_33075).
